Amino sugar and nucleotide sugar metabolism - Novosphingobium capsulatum
KEGG pathway ncp00520
Organism: Novosphingobium capsulatum (Prokaryotes > Bacteria > Alphaproteobacteria > Novosphingobium)
The steps and any description are KEGG's general ones. This genome's genes are matched to them by orthology.
Only part of this genome's gene assignments is listed here.
Class: Metabolism > Glycan biosynthesis and metabolism

UDP-MurNAc biosynthesis, Fru-6P => UDP-MurNAc (module M00995, complete in this genome)
1) D-Fructose 6-phosphate => D-Glucosamine 6-phosphate. Reaction R00768.
2) D-Glucosamine 6-phosphate <=> alpha-D-Glucosamine 1-phosphate. alpha-D-Glucosamine 1-phosphate <=> D-Glucosamine 6-phosphate (R02060, EC 5.4.2.10). Catalysed by phosphoglucosamine mutase: glmM (U0041_00980).
3) alpha-D-Glucosamine 1-phosphate => N-Acetyl-alpha-D-glucosamine 1-phosphate. Acetyl-CoA + alpha-D-Glucosamine 1-phosphate <=> CoA + N-Acetyl-alpha-D-glucosamine 1-phosphate (R05332, EC 2.3.1.157). Catalysed by bifunctional UDP-N-acetylglucosamine pyrophosphorylase / glucosamine-1-phosphate N-acetyltransferase: glmU (U0041_16680).
4) N-Acetyl-alpha-D-glucosamine 1-phosphate => UDP-N-acetyl-alpha-D-glucosamine. UTP + N-Acetyl-alpha-D-glucosamine 1-phosphate <=> Diphosphate + UDP-N-acetyl-alpha-D-glucosamine (R00416, EC 2.7.7.23). Catalysed by bifunctional UDP-N-acetylglucosamine pyrophosphorylase / glucosamine-1-phosphate N-acetyltransferase: glmU.
5) UDP-N-acetyl-alpha-D-glucosamine => UDP-N-acetyl-3-(1-carboxyvinyl)-D-glucosamine. Phosphoenolpyruvate + UDP-N-acetyl-alpha-D-glucosamine <=> UDP-N-acetyl-3-(1-carboxyvinyl)-D-glucosamine + Orthophosphate (R00660, EC 2.5.1.7). Catalysed by UDP-N-acetylglucosamine 1-carboxyvinyltransferase: murA (U0041_04225).
6) UDP-N-acetyl-3-(1-carboxyvinyl)-D-glucosamine => UDP-N-acetylmuramate. UDP-N-acetylmuramate + NAD+ <=> UDP-N-acetyl-3-(1-carboxyvinyl)-D-glucosamine + NADH + H+ (R03191, EC 1.3.1.98). Catalysed by UDP-N-acetylmuramate dehydrogenase: murB (U0041_07540). Alternatively: UDP-N-acetylmuramate + NADP+ <=> UDP-N-acetyl-3-(1-carboxyvinyl)-D-glucosamine + NADPH + H+ (R03192, EC 1.3.1.98). Catalysed by UDP-N-acetylmuramate dehydrogenase: murB.

Further reactions
  D-Glucose 1-phosphate <=> UDP-glucose. UTP + D-Glucose 1-phosphate <=> Diphosphate + UDP-glucose (R00289, EC 2.7.7.9). Catalysed by UTP--glucose-1-phosphate uridylyltransferase: galU (U0041_04220).
  UDP-glucuronate <=> UDP-D-galacturonate (R01385, EC 5.1.3.6). Catalysed by UDP-glucuronate 4-epimerase: U0041_04930.
  UDP-glucose <=> UDP-alpha-D-galactose (R00291, EC 5.1.3.2). Catalysed by UDP-glucose 4-epimerase: galE (U0041_05055).
  UDP-N-acetyl-alpha-D-glucosamine <=> UDP-N-acetyl-D-mannosamine (R00420, EC 5.1.3.14). Catalysed by UDP-N-acetylglucosamine 2-epimerase (non-hydrolysing): wecB (U0041_04140).
  N-Acetyl-D-glucosamine 6-phosphate => D-Glucosamine 6-phosphate. N-Acetyl-D-glucosamine 6-phosphate + H2O <=> D-Glucosamine 6-phosphate + Acetate (R02059, EC 3.5.1.25). Catalysed by N-acetylglucosamine-6-phosphate deacetylase: nagA (U0041_20330).
  N-Acetyl-D-glucosamine => N-Acetyl-D-glucosamine 6-phosphate. Protein N(pi)-phospho-L-histidine + N-Acetyl-D-glucosamine <=> Protein histidine + N-Acetyl-D-glucosamine 6-phosphate (R05199, EC 2.7.1.193). Catalysed by N-acetylglucosamine PTS system EIICBA or EIICB component: nagE (U0041_20320).
  Chitobiose => N-Acetyl-D-glucosamine. Chitobiose + H2O <=> 2 N-Acetyl-D-glucosamine (R00022, EC 3.2.1.52). Catalysed by beta-N-acetylhexosaminidase: nagZ (U0041_16770).
  alpha-D-Glucose 6-phosphate <=> beta-D-Fructose 6-phosphate (R02740, EC 5.3.1.9). Catalysed by glucose-6-phosphate isomerase: pgi (U0041_12515).
  alpha-D-Glucose 6-phosphate <=> D-Fructose 6-phosphate (R13199, EC 5.3.1.9). Catalysed by glucose-6-phosphate isomerase: pgi.
  D-Glucose 1-phosphate <=> ADP-glucose. ATP + D-Glucose 1-phosphate <=> Diphosphate + ADP-glucose (R00948, EC 2.7.7.27). Catalysed by glucose-1-phosphate adenylyltransferase: glgC (U0041_14905).

Modules complete in this genome
  UDP-Glc biosynthesis, Glc => UDP-Glc (M00549)
  UDP-GlcNAc biosynthesis, prokaryotes, Fru-6P => UDP-GlcNAc (M00909)
  UDP-MurNAc biosynthesis, Fru-6P => UDP-MurNAc (M00995)
  UDP-GlcA/GalA biosynthesis, UDP-Glc => UDP-GlcA => UDP-GalA (M00999)
